TRNA-queuosine biosynthesis in Anditalea andensis

Class: tRNA modification. Proteins placed by automatic annotation (unreviewed entries).

Member: tRNA-guanosine(34) preQ1 transglycosylase (EC 2.4.2.29). Genes: tgt (EL17_14125, A0A074KX14)
  7-aminomethyl-7-carbaguanine + guanosine(34) in tRNA = 7-aminomethyl-7-carbaguanosine(34) in tRNA + guanine [RHEA:24104]
Member: S-adenosylmethionine:tRNA ribosyltransferase-isomerase (EC 2.4.99.17). Genes: queA (EL17_08615, A0A074KZ53), queA (EL17_06545, A0A074L1K8)
  7-aminomethyl-7-carbaguanosine(34) in tRNA + S-adenosyl-L-methionine = epoxyqueuosine(34) in tRNA + adenine + L-methionine + 2 H(+) [RHEA:32155]
Member: epoxyqueuosine reductase (EC 1.17.99.6). Genes: queG (EL17_13175, A0A074KYJ3)
  epoxyqueuosine(34) in tRNA + AH2 = queuosine(34) in tRNA + A + H2O [RHEA:32159]
